L-citrulline degradation

Organism: Zea mays CML103
Source: MaizeGDB_E2P2_CML103 E2P2 pathway table (computationally predicted pathway/genome database)

Identifier: CITRULLINE-DEG-PWY
Pathway class: Other Amino Acid Degradation
Evidence in the reference record: computational

Summary (from the reference record of this pathway):
General background: The citrulline degradation pathway is widely distributed among prokaryotic organisms but occurs also in eukaryotic organisms, often associated with the degradation of arginine into citrulline (e.g. arginine degradation VI (arginase 2 pathway)). About the pathway: The enzymes of this pathway, as well as arginine deiminase, have also been found in Arabidopsis thaliana, and it was shown that Arabidopsis chloroplasts can metabolize arginine and citrulline all the way to CO2. However, since Arabidopsis rarely encounters exogenous citrulline, it is thought that in this organism the pathway may serve as a means for extracting nitrogen from endogenous sources [PMID 8278506]. Organisms that employ this pathway use the enzyme ornithine carbamoyltransferase to convert L-citrulline to L-ornithine and carbamoyl-phosphate. The latter is then broken into ammonia and CO2 in an ATP-forming reaction, catalyzed by the enzyme carbamate kinase. The ornithine carbamoyltransferase (OTC) has been identified from a T-DNA-tagged mutant of Arabidopsis and has been shown to be encoded by a gene that overlaps with another, unrelated gene (AUL1), one of the rare cases of gene convergence observed in Arabidopsis [PMID 10561504]. Ornithine carbamoyltransferase has also been cloned from other plant sources such as Pisum sativum [PMID 8914525] and Canavalia lineata [PMID 10987149] [PMID 11575720].

Reaction steps:
1. H+ + L-citrulline + phosphate <=> L-ornithine + carbamoyl phosphate (EC 2.1.3.3; ORNCARBAMTRANSFER-RXN)
   enzyme: ornithine carbamoyltransferase, encoded by Zm00021ab127150, Zm00021ab190750, Zm00021ab194450, Zm00021ab255610, Zm00021ab259160, Zm00021ab259180, Zm00021ab285470, Zm00021ab410270, Zm00021ab427310, Zm00021ab427330
2. carbamoyl phosphate + ADP <=> carbamate + ATP (EC 2.7.2; RXN-14196)
   no enzyme is linked to this step in the database
3. carbamate + 2 H+ => CO2 + ammonium (EC 4.2.1.104; RXN0-5222; spontaneous)

Genes (10): Zm00021ab127150, Zm00021ab190750, Zm00021ab194450, Zm00021ab255610, Zm00021ab259160, Zm00021ab259180, Zm00021ab285470, Zm00021ab410270, Zm00021ab427310, Zm00021ab427330
